Porphyrin and chlorophyll metabolism in Acinetobacter haemolyticus ATCC 19194
Subsystem of AGORA2 Acinetobacter haemolyticus ATCC 19194, a genome-scale metabolic model of Acinetobacter haemolyticus ATCC 19194, version 2.01. It holds 3 reactions and 1 gene.

- H+ + Mg-Protoporphyrin IX 13-monomethyl ester + NADPH + O2 => H2O + 13(1)-Hydroxy-Mg-protoporphyrin IX 13-monomethyl ester + NADP+ in the cytosol. magnesium-protoporphyrin-IX 13-monomethyl ester,NADPH:oxygen oxidoreductase (hydroxylating), encoded by WP_004639288.1.
- H+ + 13(1)-Hydroxy-Mg-protoporphyrin IX 13-monomethyl ester + NADPH + O2 => 2 H2O + NADP+ + 13(1)-Oxo-Mg-protoporphyrin IX 13-monomethyl ester in the cytosol. magnesium-protoporphyrin-IX 13-monomethyl ester,NADPH:oxygen oxidoreductase (hydroxylating), encoded by WP_004639288.1.
- H+ + NADPH + O2 + 13(1)-Oxo-Mg-protoporphyrin IX 13-monomethyl ester => Divinylprotochlorophyllide + 2 H2O + NADP+ in the cytosol. magnesium-protoporphyrin-IX 13-monomethyl ester,NADPH:oxygen oxidoreductase (hydroxylating), encoded by WP_004639288.1.